A KEGG organism pathway
Organism: Flavobacterium nackdongense (Prokaryotes > Bacteria > Bacteroidota > Flavobacterium)
The steps and any description are KEGG's general ones. This genome's genes are matched to them by orthology.

## Reactions
Glutaryl-CoA => Crotonoyl-CoA. Glutaryl-CoA + Electron-transferring flavoprotein <=> Crotonoyl-CoA + Reduced electron-transferring flavoprotein + CO2 (R02488, EC 1.3.8.6). Catalysed by glutaryl-CoA dehydrogenase: E1750_09465.
Acetoacetyl-CoA => Acetyl-CoA. 2 Acetyl-CoA <=> CoA + Acetoacetyl-CoA (R00238, EC 2.3.1.9). Catalysed by acetyl-CoA C-acetyltransferase: E1750_16305.
L-2-Aminoadipate 6-semialdehyde <=> L-2-Aminoadipate (R13037). Catalysed by L-aminoadipate-semialdehyde dehydrogenase: E1750_11610.
[Dihydrolipoyllysine-residue succinyltransferase] S-glutaryldihydrolipoyllysine => Glutaryl-CoA. Glutaryl-CoA + Enzyme N6-(dihydrolipoyl)lysine <=> CoA + [Dihydrolipoyllysine-residue succinyltransferase] S-glutaryldihydrolipoyllysine (R02571, EC 2.3.1.61). Catalysed by 2-oxoglutarate dehydrogenase E2 component (dihydrolipoamide succinyltransferase): E1750_06405, odhB (E1750_09870).
Enzyme N6-(dihydrolipoyl)lysine => Enzyme N6-(lipoyl)lysine. Enzyme N6-(dihydrolipoyl)lysine + NAD+ <=> Enzyme N6-(lipoyl)lysine + NADH + H+ (R07618, EC 1.8.1.4). Catalysed by dihydrolipoyl dehydrogenase: lpdA (E1750_00475), lpdA (E1750_03695).
4-Trimethylammoniobutanal => 4-Trimethylammoniobutanoate. 4-Trimethylammoniobutanal + NAD+ + H2O <=> 4-Trimethylammoniobutanoate + NADH + H+ (R03283, EC 1.2.1.3). Catalysed by aldehyde dehydrogenase (NAD+): E1750_02705.

The pathway described above: Lysine degradation - Flavobacterium nackdongense
KEGG pathway fnk00310
Class: Metabolism > Amino acid metabolism
